Retinol metabolism - Phyllostomus hastatus (greater spear-nosed bat)
KEGG pathway phas00830
Organism: Phyllostomus hastatus (greater spear-nosed bat) (Eukaryotes > Animals > Mammals > Chiroptera)
Projected from a reference pathway through KEGG orthologs, so not all of it need apply to this organism.
Class: Metabolism > Metabolism of cofactors and vitamins

Reactions
* beta-Carotene => Retinal. beta-Carotene + Oxygen <=> 2 Retinal (R00032, EC 1.13.11.63). Catalysed by beta-carotene 15,15'-dioxygenase: BCO1 (123805926).
* Retinal => Retinoate. Retinal + NAD+ + H2O <=> Retinoate + NADH + H+ (R02123, EC 1.2.1.36). Catalysed by retinal dehydrogenase: ALDH1A2 (123808628), ALDH1A3 (123809774), ALDH1A1 (123820156).
* Retinoate => all-trans-Retinoyl-beta-glucuronide. Retinoate + UDP-glucuronate <=> all-trans-Retinoyl-beta-glucuronide + UDP (R02902, EC 2.4.1.17). Catalysed by glucuronosyltransferase: 123815720, 123815848, 123815856, 123815858, 123815894, 123823186, 123823188.
* Retinoate => all-trans-18-Hydroxyretinoic acid. Retinoate + [Reduced NADPH---hemoprotein reductase] + Oxygen <=> all-trans-18-Hydroxyretinoic acid + [Oxidized NADPH---hemoprotein reductase] + H2O (R08390, EC 1.14.14.1, 1.14.14.-). Catalysed by cytochrome P450 family 1 subfamily A1: 123825280; cytochrome P450 family 2 subfamily B: 123823834; cytochrome P450 family 2 subfamily C: 123828810, 123828873, 123829140, 123829141, 123829142; long-chain fatty acid omega-monooxygenase: 123827701, 123830268, 123831612, 123832102; cytochrome P450 family 26 subfamily A: 123828932; cytochrome P450 family 26 subfamily B: 123811034; cytochrome P450 family 26 subfamily C: 123829023.
* Retinoate => all-trans-5,6-Epoxyretinoic acid. Retinoate + NADPH + H+ + Oxygen <=> all-trans-5,6-Epoxyretinoic acid + NADP+ + H2O (R08391, EC 1.14.14.1). Catalysed by cytochrome P450 family 2 subfamily B: 123823834; cytochrome P450 family 2 subfamily S1: 123823831.
* Retinoate => all-trans-4-Hydroxyretinoic acid. Retinoate + [Reduced NADPH---hemoprotein reductase] + Oxygen <=> all-trans-4-Hydroxyretinoic acid + [Oxidized NADPH---hemoprotein reductase] + H2O (R08392, EC 1.14.14.1, 1.14.14.-). Catalysed by cytochrome P450 family 1 subfamily A1: 123825280; cytochrome P450 family 1 subfamily A2: 123825158; cytochrome P450 family 2 subfamily B: 123823834; cytochrome P450 family 2 subfamily C: 123828810, 123828873, 123829140, 123829141, 123829142; cytochrome P450 family 2 subfamily S1: 123823831; cytochrome P450 family 2 subfamily W1: 123809486; cytochrome P450 family 26 subfamily A: 123828932; cytochrome P450 family 26 subfamily B: 123811034; cytochrome P450 family 26 subfamily C: 123829023.
* Retinal => Retinoate. Retinal + Oxygen + H2O <=> Retinoate + Hydrogen peroxide (R02125, EC 1.2.3.1). Catalysed by aldehyde oxidase: AOX1 (123824455), 123824456.
* 11-cis-Retinal <=> 11-cis-Retinol. 11-cis-Retinol + NAD+ <=> 11-cis-Retinal + NADH + H+ (R03048, EC 1.1.1.315, 1.1.1.-). Catalysed by 11-cis-retinol dehydrogenase / 3alpha-hydroxysteroid dehydrogenase: RDH5 (123812926); retinol dehydrogenase 10: RDH10 (123825815).
* 11-cis-Retinol => 11-cis-Retinyl palmitate. Palmitoyl-CoA + 11-cis-Retinol <=> CoA + 11-cis-Retinyl palmitate (R08381, EC 2.3.1.76). Catalysed by diacylglycerol O-acyltransferase 1: DGAT1 (123832960).
* 11-cis-Retinol => 11-cis-Retinyl palmitate. Palmitoylphosphatidylcholine + 11-cis-Retinol <=> 11-cis-Retinyl palmitate + 2-Acyl-sn-glycero-3-phosphocholine (R08389, EC 2.3.1.135). Catalysed by phosphatidylcholine-retinol O-acyltransferase: LRAT (123813659).
* 11-cis-Retinal <=> 11-cis-Retinol. 11-cis-Retinol + NADP+ <=> 11-cis-Retinal + NADPH + H+ (R08380, EC 1.1.1.-). Catalysed by retinol dehydrogenase 10: RDH10; retinol dehydrogenase 11: RDH11 (123808183).
* 9-cis-Retinol <=> 9-cis-Retinal. 9-cis-Retinol + NAD+ <=> 9-cis-Retinal + NADH + H+ (R08382, EC 1.1.1.315). Catalysed by 11-cis-retinol dehydrogenase / 3alpha-hydroxysteroid dehydrogenase: RDH5.
* 9-cis-Retinal => 9-cis-Retinoic acid. 9-cis-Retinal + Oxygen + H2O <=> 9-cis-Retinoic acid + Hydrogen peroxide (R08384, EC 1.2.3.1). Catalysed by aldehyde oxidase: AOX1, 123824456.
* 9-cis-Retinal => 9-cis-Retinoic acid. 9-cis-Retinal + NAD+ + H2O <=> 9-cis-Retinoic acid + NADH + H+ (R08385, EC 1.2.1.36). Catalysed by retinal dehydrogenase: ALDH1A2, ALDH1A3, ALDH1A1.
* 9-cis-Retinol <=> 9-cis-Retinal. 9-cis-Retinol + NADP+ <=> 9-cis-Retinal + NADPH + H+ (R08383, EC 1.1.1.-). Catalysed by dehydrogenase/reductase SDR family member 4: 123820391; retinol dehydrogenase 11: RDH11; retinol dehydrogenase 12: RDH12 (123807858).
* Retinol <=> Retinal. Retinol + NAD+ <=> Retinal + NADH + H+ (R02124, EC 1.1.1.1, 1.1.1.105). Catalysed by S-(hydroxymethyl)glutathione dehydrogenase / alcohol dehydrogenase: ADH5 (123806830); retinol dehydrogenase / 3alpha-hydroxysteroid dehydrogenase: DHRS9 (123814052); retinol dehydrogenase 16: 123812755; alcohol dehydrogenase 1/7: ADH7 (123806776), 123806784; alcohol dehydrogenase 6: ADH6 (123806783); alcohol dehydrogenase 4: ADH4 (123806798); all-trans-retinol dehydrogenase (NAD+): SDR16C5 (123833379); dehydrogenase/reductase SDR family member 7C: DHRS7C (123809316).
* Retinol => Retinyl ester. Acyl-CoA + Retinol <=> CoA + Retinyl ester (R02366, EC 2.3.1.76). Catalysed by diacylglycerol O-acyltransferase 1: DGAT1; diacylglycerol O-acyltransferase 2-like protein 4: AWAT2 (123824367).
* Retinyl ester => Retinol. Retinyl palmitate + H2O <=> Retinol + Hexadecanoic acid (R02368, EC 3.1.1.-). Catalysed by patatin-like phospholipase domain-containing protein 4: PNPLA4 (123830089).
* Retinol <=> Retinyl palmitate. Palmitoyl-CoA + Retinol <=> CoA + Retinyl palmitate (R02367, EC 2.3.1.76). Catalysed by diacylglycerol O-acyltransferase 1: DGAT1; diacylglycerol O-acyltransferase 2-like protein 4: AWAT2.
* Retinol => all-trans-13,14-Dihydroretinol. all-trans-13,14-Dihydroretinol + Acceptor <=> Retinol + Reduced acceptor (R07163, EC 1.3.99.23). Catalysed by all-trans-retinol 13,14-reductase: RETSAT (123811440).
* Retinol <=> Retinal. Retinol + NADP+ <=> Retinal + NADPH + H+ (R08379, EC 1.1.1.300, 1.1.1.-). Catalysed by short-chain dehydrogenase/reductase 3: DHRS3 (123831663); dehydrogenase/reductase SDR family member 4: 123820391; retinol dehydrogenase 8: RDH8 (123828202); retinol dehydrogenase 10: RDH10; retinol dehydrogenase 11: RDH11; retinol dehydrogenase 12: RDH12; retinol dehydrogenase 13: RDH13 (123813361).
* Retinol => Retinyl ester. Phosphatidylcholine + Retinol <=> 2-Acyl-sn-glycero-3-phosphocholine + Retinyl ester (R08387, EC 2.3.1.135). Catalysed by phosphatidylcholine-retinol O-acyltransferase: LRAT.
* Retinyl ester => 11-cis-Retinol. Retinyl ester + H2O <=> 11-cis-Retinol + Fatty acid (R08388, EC 3.1.1.64). Catalysed by retinoid isomerohydrolase / lutein isomerase: RPE65 (123816555).
